Organism: Flammeovirga aprica JL-4. Proteins placed by automatic annotation (unreviewed entries).

Member: 3-hydroxyacyl-CoA dehydrogenase (EC 1.1.1.35). Genes: HHU12_06570 (A0A7X9RTP9)
  a (3S)-3-hydroxyacyl-CoA + NAD(+) = a 3-oxoacyl-CoA + NADH + H(+) [RHEA:22432]

Pathway: fatty acid beta-oxidation (lipid metabolism) in Flammeovirga aprica JL-4.
